A KEGG organism pathway
Organism: Saccharibacillus brassicae (Prokaryotes > Bacteria > Bacilli > Saccharibacillus)
Genes are placed on KEGG's reference pathway by orthology. The organism may not use every step.

Reactions
- O-Phospho-L-serine => N-[(2S)-2-Amino-2-carboxyethyl]-L-glutamate. O-Phospho-L-serine + L-Glutamate <=> N-[(2S)-2-Amino-2-carboxyethyl]-L-glutamate + Orthophosphate (R11705, EC 2.5.1.140). Catalysed by N-(2-amino-2-carboxyethyl)-L-glutamate synthase: sbnA (FFV09_03660).
- N-[(2S)-2-Amino-2-carboxyethyl]-L-glutamate => L-2,3-Diaminopropanoate. N-[(2S)-2-Amino-2-carboxyethyl]-L-glutamate + NAD+ + H2O <=> 2-Oxoglutarate + L-2,3-Diaminopropanoate + NADH + H+ (R11655, EC 1.5.1.51). Catalysed by N-[(2S)-2-amino-2-carboxyethyl]-L-glutamate dehydrogenase: sbnB (FFV09_03655).
- L-2,3-Diaminopropanoate => 2-[(L-Alanin-3-ylcarbamoyl)methyl]-2-hydroxybutanedioate. ATP + L-2,3-Diaminopropanoate + Citrate <=> AMP + Diphosphate + 2-[(L-Alanin-3-ylcarbamoyl)methyl]-2-hydroxybutanedioate (R12308, EC 6.3.2.54). Catalysed by L-2,3-diaminopropanoate---citrate ligase: FFV09_03670.
- 2-[(L-Alanin-3-ylcarbamoyl)methyl]-2-hydroxybutanedioate => 2-[(2-Aminoethylcarbamoyl)methyl]-2-hydroxybutanedioate. 2-[(L-Alanin-3-ylcarbamoyl)methyl]-2-hydroxybutanedioate <=> 2-[(2-Aminoethylcarbamoyl)methyl]-2-hydroxybutanedioate + CO2 (R12309, EC 4.1.1.117). Catalysed by 2-[(L-alanin-3-ylcarbamoyl)methyl]-2-hydroxybutanedioate decarboxylase: FFV09_03650.
- 2-[(2-Aminoethylcarbamoyl)methyl]-2-hydroxybutanedioate => 2-[(L-Alanin-3-ylcarbamoyl)methyl]-3-(2-aminoethylcarbamoyl)-2-hydroxypropanoate. ATP + 2-[(2-Aminoethylcarbamoyl)methyl]-2-hydroxybutanedioate + L-2,3-Diaminopropanoate <=> AMP + Diphosphate + 2-[(L-Alanin-3-ylcarbamoyl)methyl]-3-(2-aminoethylcarbamoyl)-2-hydroxypropanoate (R12311, EC 6.3.2.55). Catalysed by 2-[(L-alanin-3-ylcarbamoyl)methyl]-3-(2-aminoethylcarbamoyl)-2-hydroxypropanoate/diaminobutyryl-citryl-ethanolamine synthase: FFV09_03640, FFV09_03645.

Name of this pathway: Biosynthesis of various other secondary metabolites - Saccharibacillus brassicae
KEGG pathway saca00997
Class: Metabolism > Biosynthesis of other secondary metabolites
